Lipoic acid metabolism - Orbus wheelerorum
KEGG pathway owh00785
Organism: Orbus wheelerorum (Prokaryotes > Bacteria > other Gammaproteobacteria > Orbus)
Genes are placed on KEGG's reference pathway by orthology. The organism may not use every step.
Class: Metabolism > Metabolism of cofactors and vitamins

Lipoic acid biosynthesis, plants and bacteria, octanoyl-ACP => dihydrolipoyl-E2/H (module M00881, complete in this genome):
Step 1: Octanoyl-[acp] => [Lipoyl-carrier protein E2]-N6-octanoyl-L-lysine. Octanoyl-[acp] + Lipoyl-carrier protein E2 <=> [Lipoyl-carrier protein E2]-N6-octanoyl-L-lysine + Acyl-carrier protein (R12427, EC 2.3.1.181). Catalysed by lipoyl(octanoyl) transferase: lipB (RHO14_09665).
Step 2: [Lipoyl-carrier protein E2]-N6-octanoyl-L-lysine => Enzyme N6-(dihydrolipoyl)lysine. [Lipoyl-carrier protein E2]-N6-octanoyl-L-lysine + [Fe-S] cluster scaffold protein carrying a [4Fe-4S]2+ cluster + 2 S-Adenosyl-L-methionine + 2 Reduced [2Fe-2S] ferredoxin + 8 H+ <=> Enzyme N6-(dihydrolipoyl)lysine + [Fe-S] cluster scaffold protein + 2 Hydrogen sulfide + 4 Fe2+ + 2 L-Methionine + 2 5'-Deoxyadenosine + 2 Oxidized [2Fe-2S] ferredoxin (R12423, EC 2.8.1.8). Catalysed by lipoyl synthase: lipA (RHO14_09670).
Step 3: From the substrate of step 1: Octanoyl-[acp] => [Glycine cleavage system H]-N6-octanoyl-L-lysine. Octanoyl-[acp] + Glycine cleavage system H <=> [Glycine cleavage system H]-N6-octanoyl-L-lysine + Acyl-carrier protein (R12428, EC 2.3.1.181). Catalysed by lipoyl(octanoyl) transferase: lipB.
Step 4: [Glycine cleavage system H]-N6-octanoyl-L-lysine => Dihydrolipoylprotein. [Glycine cleavage system H]-N6-octanoyl-L-lysine + [Fe-S] cluster scaffold protein carrying a [4Fe-4S]2+ cluster + 2 S-Adenosyl-L-methionine + 2 Reduced [2Fe-2S] ferredoxin + 8 H+ <=> Dihydrolipoylprotein + [Fe-S] cluster scaffold protein + 2 Hydrogen sulfide + 4 Fe2+ + 2 L-Methionine + 2 5'-Deoxyadenosine + 2 Oxidized [2Fe-2S] ferredoxin (R12424, EC 2.8.1.8). Catalysed by lipoyl synthase: lipA.

Pyruvate oxidation, pyruvate => acetyl-CoA (module M00307, complete in this genome):
Step 1: Pyruvate + Thiamin diphosphate => 2-(alpha-Hydroxyethyl)thiamine diphosphate. Pyruvate + Thiamin diphosphate <=> 2-(alpha-Hydroxyethyl)thiamine diphosphate + CO2 (R00014, EC 1.2.4.1). Catalysed by pyruvate dehydrogenase E1 component: aceE (RHO14_09660).
Step 2: 2-(alpha-Hydroxyethyl)thiamine diphosphate + Enzyme N6-(lipoyl)lysine <=> [Dihydrolipoyllysine-residue acetyltransferase] S-acetyldihydrolipoyllysine + Thiamin diphosphate (R03270, EC 1.2.4.1). Catalysed by pyruvate dehydrogenase E1 component: aceE.
Step 3: [Dihydrolipoyllysine-residue acetyltransferase] S-acetyldihydrolipoyllysine => Acetyl-CoA + Enzyme N6-(dihydrolipoyl)lysine. Reaction R02569. No gene is listed for this step.
  Alternative to steps 1-3: Pyruvate => Acetyl-CoA. Pyruvate + CoA + NAD+ <=> Acetyl-CoA + CO2 + NADH + H+ (R00209, EC 1.2.1.104). Catalysed by pyruvate dehydrogenase E1 component: aceE; dihydrolipoyl dehydrogenase: lpdA (RHO14_09650). Alternatively: 2 Reduced ferredoxin + Acetyl-CoA + CO2 + 2 H+ <=> 2 Oxidized ferredoxin + Pyruvate + CoA (R01196, EC 1.2.7.1). Catalysed by pyruvate-ferredoxin/flavodoxin oxidoreductase: nifJ (RHO14_09075). Alternatively: Pyruvate + CoA + Oxidized flavodoxin <=> Acetyl-CoA + CO2 + Reduced flavodoxin (R10866, EC 1.2.8.1). Catalysed by pyruvate-ferredoxin/flavodoxin oxidoreductase: nifJ.
Step 4: Enzyme N6-(dihydrolipoyl)lysine <=> Enzyme N6-(lipoyl)lysine. Enzyme N6-(dihydrolipoyl)lysine + NAD+ <=> Enzyme N6-(lipoyl)lysine + NADH + H+ (R07618, EC 1.8.1.4). Catalysed by dihydrolipoyl dehydrogenase: lpdA.

Further reactions:
  Dihydrolipoylprotein <=> Lipoylprotein. Dihydrolipoylprotein + NAD+ <=> Lipoylprotein + NADH + H+ (R03815, EC 1.8.1.4). Catalysed by dihydrolipoyl dehydrogenase: lpdA.
  (R)-Lipoate => Lipoyl-AMP. ATP + (R)-Lipoate <=> Diphosphate + Lipoyl-AMP (R07770, EC 6.3.1.20). Catalysed by lipoate---protein ligase: RHO14_08080.
  Octanoic acid => [Lipoyl-carrier protein E2]-N6-octanoyl-L-lysine. ATP + Octanoic acid + Lipoyl-carrier protein E2 <=> [Lipoyl-carrier protein E2]-N6-octanoyl-L-lysine + AMP + Diphosphate (R12429, EC 6.3.1.20). Catalysed by lipoate---protein ligase: RHO14_08080.
  (R)-Lipoate => Lipoylprotein. ATP + (R)-Lipoate + Glycine cleavage system H <=> Lipoylprotein + AMP + Diphosphate (R12433, EC 6.3.1.20). Catalysed by lipoate---protein ligase: RHO14_08080.
  Dihydrolipoate => Dihydrolipoyl-AMP. ATP + Dihydrolipoate <=> Dihydrolipoyl-AMP + Diphosphate (R12434). Catalysed by lipoate---protein ligase: RHO14_08080.
  (R)-Lipoate => Enzyme N6-(lipoyl)lysine. ATP + (R)-Lipoate + Lipoyl-carrier protein E2 <=> Enzyme N6-(lipoyl)lysine + AMP + Diphosphate (R12449, EC 6.3.1.20). Catalysed by lipoate---protein ligase: RHO14_08080.

Modules complete in this genome:
  Pyruvate oxidation, pyruvate => acetyl-CoA (M00307)
  Lipoic acid biosynthesis, plants and bacteria, octanoyl-ACP => dihydrolipoyl-E2/H (M00881)
